A KEGG organism pathway
Organism: Bemisia tabaci (sweet potato whitefly) (Eukaryotes > Animals > Insects > other Insecta)
Derived from the reference map by orthology, which does not show that the pathway is active here.

## Reactions
- L-Tyrosine => L-Tyrosyl-tRNA(Tyr). ATP + L-Tyrosine + tRNA(Tyr) <=> AMP + Diphosphate + L-Tyrosyl-tRNA(Tyr) (R02918, EC 6.1.1.1). Catalysed by tyrosyl-tRNA synthetase: TyrRS (109035016), TyrRS-m (109035953).
- L-Alanine => L-Alanyl-tRNA. ATP + L-Alanine + tRNA(Ala) <=> AMP + Diphosphate + L-Alanyl-tRNA (R03038, EC 6.1.1.7). Catalysed by alanyl-tRNA synthetase: AlaRS-m (109031312), AlaRS (109041367).
- L-Arginine => L-Arginyl-tRNA(Arg). ATP + L-Arginine + tRNA(Arg) <=> AMP + Diphosphate + L-Arginyl-tRNA(Arg) (R03646, EC 6.1.1.19). Catalysed by arginyl-tRNA synthetase: ArgRS (109033484), ArgRS-m (109043738).
- L-Asparagine => L-Asparaginyl-tRNA(Asn). ATP + L-Asparagine + tRNA(Asn) <=> AMP + Diphosphate + L-Asparaginyl-tRNA(Asn) (R03648, EC 6.1.1.22). Catalysed by asparaginyl-tRNA synthetase: AsnRS-m (109033526), AsnRS (109037333).
- L-Asparaginyl-tRNA(Asn) => L-Aspartyl-tRNA(Asn). L-Asparaginyl-tRNA(Asn) + L-Glutamate + Orthophosphate + ADP <=> L-Aspartyl-tRNA(Asn) + L-Glutamine + ATP + H2O (R04212, EC 6.3.5.6). Catalysed by aspartyl-tRNA(Asn)/glutamyl-tRNA(Gln) amidotransferase subunit A: GatA (109040700); aspartyl-tRNA(Asn)/glutamyl-tRNA(Gln) amidotransferase subunit B: GatB (109031943).
- L-Cysteine => L-Cysteinyl-tRNA(Cys). ATP + L-Cysteine + tRNA(Cys) <=> AMP + Diphosphate + L-Cysteinyl-tRNA(Cys) (R03650, EC 6.1.1.16). Catalysed by cysteinyl-tRNA synthetase: CysRS (109031726), CysRS-m (109035643).
- L-Glutamine => Glutaminyl-tRNA. ATP + L-Glutamine + tRNA(Gln) <=> AMP + Diphosphate + Glutaminyl-tRNA (R03652, EC 6.1.1.18). Catalysed by glutaminyl-tRNA synthetase: GlnRS (109044300).
- Glutaminyl-tRNA => L-Glutamyl-tRNA(Gln). Glutaminyl-tRNA + L-Glutamate + Orthophosphate + ADP <=> L-Glutamyl-tRNA(Gln) + L-Glutamine + ATP + H2O (R03905, EC 6.3.5.7). Catalysed by aspartyl-tRNA(Asn)/glutamyl-tRNA(Gln) amidotransferase subunit A: GatA; aspartyl-tRNA(Asn)/glutamyl-tRNA(Gln) amidotransferase subunit B: GatB.
- Glycine => Glycyl-tRNA(Gly). ATP + Glycine + tRNA(Gly) <=> AMP + Diphosphate + Glycyl-tRNA(Gly) (R03654, EC 6.1.1.14). Catalysed by glycyl-tRNA synthetase: GlyRS (109042448).
- L-Histidine => L-Histidyl-tRNA(His). ATP + L-Histidine + tRNA(His) <=> AMP + Diphosphate + L-Histidyl-tRNA(His) (R03655, EC 6.1.1.21). Catalysed by histidyl-tRNA synthetase: HisRS (109041365).
- L-Isoleucine => L-Isoleucyl-tRNA(Ile). ATP + L-Isoleucine + tRNA(Ile) <=> AMP + Diphosphate + L-Isoleucyl-tRNA(Ile) (R03656, EC 6.1.1.5). Catalysed by isoleucyl-tRNA synthetase: 109036864, IleRS-m (109040967).
- L-Leucine => L-Leucyl-tRNA. ATP + L-Leucine + tRNA(Leu) <=> AMP + Diphosphate + L-Leucyl-tRNA (R03657, EC 6.1.1.4). Catalysed by leucyl-tRNA synthetase: LeuRS (109032340), 109041100, LeuRS-m (109041217).
- L-Lysine => L-Lysyl-tRNA. ATP + L-Lysine + tRNA(Lys) <=> AMP + Diphosphate + L-Lysyl-tRNA (R03658, EC 6.1.1.6). Catalysed by lysyl-tRNA synthetase, class II: LysRS (109043063).
- L-Methionine => L-Methionyl-tRNA. ATP + L-Methionine + tRNA(Met) <=> AMP + Diphosphate + L-Methionyl-tRNA (R03659, EC 6.1.1.10). Catalysed by methionyl-tRNA synthetase: MetRS (109031048), MetRS-m (109032755).
- L-Methionyl-tRNA + 10-Formyltetrahydrofolate <=> Tetrahydrofolate + N-Formylmethionyl-tRNA (R03940, EC 2.1.2.9). Catalysed by methionyl-tRNA formyltransferase: 109032624, 109033568.
- L-Phenylalanine => L-Phenylalanyl-tRNA(Phe). ATP + L-Phenylalanine + tRNA(Phe) <=> AMP + Diphosphate + L-Phenylalanyl-tRNA(Phe) (R03660, EC 6.1.1.20). Catalysed by phenylalanyl-tRNA synthetase alpha chain: alpha-PheRS (109032915), PheRS-m (109038292); phenylalanyl-tRNA synthetase beta chain: beta-PheRS (109040969).
- L-Proline => L-Prolyl-tRNA(Pro). ATP + L-Proline + tRNA(Pro) <=> AMP + Diphosphate + L-Prolyl-tRNA(Pro) (R03661, EC 6.1.1.15). Catalysed by prolyl-tRNA synthetase: ProRS-m (109042443); bifunctional glutamyl/prolyl-tRNA synthetase: GluProRS (109042005).
- L-Serine => L-Seryl-tRNA(Ser). ATP + L-Serine + tRNA(Ser) <=> AMP + Diphosphate + L-Seryl-tRNA(Ser) (R03662, EC 6.1.1.11). Catalysed by seryl-tRNA synthetase: SerRS (109035542), SerRS-m (109043091), 109043239.
- L-Threonine => L-Threonyl-tRNA(Thr). ATP + L-Threonine + tRNA(Thr) <=> AMP + Diphosphate + L-Threonyl-tRNA(Thr) (R03663, EC 6.1.1.3). Catalysed by threonyl-tRNA synthetase: ThrRS (109036412).
- L-Tryptophan => L-Tryptophanyl-tRNA(Trp). ATP + L-Tryptophan + tRNA(Trp) <=> AMP + Diphosphate + L-Tryptophanyl-tRNA(Trp) (R03664, EC 6.1.1.2). Catalysed by tryptophanyl-tRNA synthetase: 109035346, 109044728.
- L-Valine => L-Valyl-tRNA(Val). ATP + L-Valine + tRNA(Val) <=> AMP + Diphosphate + L-Valyl-tRNA(Val) (R03665, EC 6.1.1.9). Catalysed by valyl-tRNA synthetase: 109032323, 109033343, 109039901.
- L-Aspartate => L-Aspartyl-tRNA(Asp). tRNA(Asp) + L-Aspartate + ATP <=> L-Aspartyl-tRNA(Asp) + Diphosphate + AMP (R05577, EC 6.1.1.12). Catalysed by aspartyl-tRNA synthetase: AspRS-m (109038925); aspartyl-tRNA synthetase: AspRS (109039855).
- L-Glutamate => L-Glutamyl-tRNA(Glu). tRNA(Glu) + L-Glutamate + ATP <=> L-Glutamyl-tRNA(Glu) + Diphosphate + AMP (R05578, EC 6.1.1.17). Catalysed by glutamyl-tRNA synthetase: GluRS-m (109030901); bifunctional glutamyl/prolyl-tRNA synthetase: GluProRS.
- L-Serine => L-Seryl-tRNA(Sec). ATP + L-Serine + tRNA(Sec) <=> AMP + Diphosphate + L-Seryl-tRNA(Sec) (R08218, EC 6.1.1.11). Catalysed by seryl-tRNA synthetase: SerRS, SerRS-m, 109043239.
- O-Phosphoseryl-tRNA(Sec) => L-Selenocysteinyl-tRNA(Sec). O-Phosphoseryl-tRNA(Sec) + Selenophosphoric acid + H2O <=> L-Selenocysteinyl-tRNA(Sec) + 2 Orthophosphate (R08224, EC 2.9.1.2). Catalysed by O-phospho-L-seryl-tRNASec:L-selenocysteinyl-tRNA synthase: SecS (109035121).

The pathway described above: Aminoacyl-tRNA biosynthesis - Bemisia tabaci (sweet potato whitefly)
KEGG pathway btab00970
Class: Genetic Information Processing > Translation
